Organism: Candidatus Bathyarchaeota archaeon, genome GCA_020344435.1 (Other_Archaea); 2 of 11 orthologous groups of one pathway present.

- ThiI, Adenylyl- and sulfurtransferase ThiI (COG0301; EC 2.8.1.4): JSW53_01370 (UCC33680.1, 155 aa), JSW53_03345 (UCC32849.1, 266 aa)
  [ThiI sulfur-carrier protein]-S-sulfanyl-L-cysteine + a uridine in tRNA + 2 reduced [2Fe-2S]-[ferredoxin] + ATP + H(+) = [ThiI sulfur-carrier protein]-L-cysteine + a 4-thiouridine in tRNA + 2 oxidized [2Fe-2S]-[ferredoxin] + AMP + diphosphate
- ThiL, Thiamine monophosphate kinase (COG0611; EC 2.7.4.16): JSW53_00530 (UCC33528.1, 330 aa)
  thiamine phosphate + ATP = thiamine diphosphate + ADP
Not found in this genome: ThiC (COG0422), ThiD (COG0351), ThiS (COG2104), ThiE (COG0352), ThiG (COG2022), ThiH (COG1060), ThiM (COG2145), ThiN (COG1564), ThiR (COG1992)

Pathway or system: Thiamine biosynthesis.
